2127028.3 (emmamglass/ProbioticsAndWomensHealth): Starch and sucrose metabolism
Organism: Candidatus Ornithobacterium hominis
4 reactions and 6 genes.
The model file names no subsystems; reactions are grouped by the subsystem or pathway that their identifiers have in BiGG, VMH, KEGG or MetaCyc, so a group may be only a fragment of its pathway.
Gene identifiers with a prefix, such as orh:Ornrh_1669, appear to be sequence matches in KEGG and can belong to other species.

1. 1,4-alpha-D-Glucan:orthophosphate alpha-D-glucosyltransferase, EC 2.4.1.1
   Glucose-1-phosphate + Amylose <-> Starch + Phosphate  (cytosol)
   Genes: orh:Ornrh_1669 or orh:Ornrh_1937

2. UDP glucuronic epimerase, EC 5.1.3.6
   UDPglucuronate <-> UDPgalacturonate  (cytosol)
   Genes: cih:ATE47_17575 or deo:CAY53_10930

3. Adenosine Diphosphate Glucose Pyrophosphorylase, EC 2.7.7.27
   ATP + Glucose-1-phosphate -> ADPglucose + PPi  (cytosol)
   Genes: orh:Ornrh_2352

4. beta-D-Glucose 1-phosphate 1,6-phosphomutase, EC 5.4.2.6
   beta-D-Glucose 1-phosphate <-> beta-D-Glucose 6-phosphate  (cytosol)
   Genes: fba:FIC_02264

Genes: orh:Ornrh_1669, orh:Ornrh_1937, cih:ATE47_17575, deo:CAY53_10930, orh:Ornrh_2352, fba:FIC_02264